Organism: Rhizopogon vesiculosus. Proteins placed by automatic annotation (unreviewed entries).

Other members. Genes: AZE42_05173 (A0A1J8QE64)

Pathway: protoheme biosynthesis (porphyrin-containing compound metabolism) in Rhizopogon vesiculosus.
